Organism: Brassica rapa ssp. Pekinensis
Source: ChinesecabbageCyc enzyme list, placed on PMN pathways by enzyme name (computationally predicted pathway/genome database)

Reaction steps:
1. 3-dehydroquinate => H2O + 3-dehydroshikimate (EC 4.2.1.10)
   enzyme: 3-dehydroquinate dehydratase, encoded by BRAA03G033110.3.5C, BRAA05G040170.3.5C, BRAA01G043300.3.5C
2. H+ + 3-dehydroshikimate + NADPH => shikimate + NADP+ (EC 1.1.1.25)
   enzyme: shikimate dehydrogenase, encoded by BRAA03G033110.3.5C, BRAA05G040170.3.5C, BRAA01G043300.3.5C
3. shikimate + ATP => H+ + shikimate 3-phosphate + ADP (EC 2.7.1.71)
   enzyme: shikimate kinase, encoded by BRAA04G016980.3.5C, BRAA01G000480.3.5C
4. shikimate 3-phosphate + phosphoenolpyruvate => 5-enolpyruvoyl-shikimate 3-phosphate + phosphate (EC 2.5.1.19)
   enzyme: 3-phosphoshikimate 1-carboxyvinyltransferase, encoded by BRAA03G023820.3.5C, BRAA04G031870.3.5C, BRAA05G005010.3.5C
5. 5-enolpyruvoyl-shikimate 3-phosphate => phosphate + chorismate (EC 4.2.3.5)
   enzyme: chorismate synthase, encoded by BRAA05G020570.3.5C, BRAA08G004180.3.5C

Genes (10): BRAA03G033110.3.5C, BRAA05G040170.3.5C, BRAA01G043300.3.5C, BRAA04G016980.3.5C, BRAA01G000480.3.5C, BRAA03G023820.3.5C, BRAA04G031870.3.5C, BRAA05G005010.3.5C, BRAA05G020570.3.5C, BRAA08G004180.3.5C

Pathway name: chorismate biosynthesis from 3-dehydroquinate

Identifier: PWY-6163
Pathway class: Chorismate Biosynthesis
Part of: chorismate biosynthesis I
Linked pathways: 3-dehydroquinate -> 3-dehydroquinate biosynthesis I
Evidence in the reference record: experimental

Summary (from the reference record of this pathway):
Background In this pathway chorismate is synthesized from 3-dehydroquinate. The pathway is found in prokaryotes (both bacteria and archaea) and several eukaryotes, including ascomycete fungi, apicomplexans, plants and algae [PMID 16963634]. However, it's starting point, 3-dehydroquinate, can be synthesized in different routes. In most microorganisms it is synthesized from D-erythrose 4-phosphate (see 3-dehydroquinate biosynthesis I), but the methanogens of the Euryarchaeota phylum utilize an alternative route [PMID 15182204] (see 3-dehydroquinate biosynthesis II (archaea)). Chorismate is an intermediate in the synthesis of the three aromatic amino acids: L-phenylalanine, L-tyrosine and L-tryptophan. These amino acids serve as substrates in other pathways for secondary metabolites such as alkaloids, flavonoids, lignin, coumarin, indole derivatives and other phenolic compounds [PMID 22296303]. Shikimate is an important intermediate in the chorismate biosynthetic pathway. It was first isolated from Japanese star anise. Shikimate is used for the production of some antiviral drugs used to halt the spread of the flu virus, but as a biosynthetic intermediate, it is usually not found in high concentrations in organisms. Shikimate can be easily harvested from the needles of several species of pine trees, and biosynthetic pathways in Escherichia coli have been enhanced to obtain sufficient amounts of the metabolite for commercial use. About this Pathway 3-deoxy-d-arabino-heptulosonate 7-phosphate synthase (DAHP synthase) catalyzes the condensation of phosphoenolpyruvate and D-erythrose 4-phosphate to form 3-deoxy-D-arabino-heptulosonate 7-phosphate (DAHP). It is a crucial enzyme that controls flux through the chorismate pathway in plants [PMID 22296303]. Three different isoforms of the enzyme encoded by aroF, aroG and aroH are expressed in Escherichia coli and these enzymes are subject to feedback inhibition by the aromatic amino acids produced [PMID 4884590]. 3-dehydroquinate synthase catalyzes the transformation of DAHP to 3-dehydroquinate (DHQ). While this reaction requires NAD as a cofactor, there is no net use of NAD as the reaction regenerates it. 3-dehydroquinate dehydratase hydrolyzes DHQ to 3-dehydroshikimate which is subsequently reduced to shikimate by shikimate dehydrogenase. Shikimate kinase catalyzes the fifth reaction in chorismate biosynthesis. The kinase forms a complex with the bifunctional DAHP synthase-chorismate mutase enzyme. The complex may serve as a regulatory unit [PMID 170268]. 5-enolpyruvoylshikimate-3-phosphate synthase catalyzes the penultimate step in chorismate biosynthesis. The synthase is activated by ammonium ions and exhibits allosteric behavior. Glyphosate (N-phosphonomethyl glycine) acts as a competitive inhibitor with respect to PEP and as a partial uncompetitive inhibitor with respect to shikimate 3-P [PMID 3111378, 7744055, 7589547]. Chorismate synthase acts in the shikimate pathway. It catalyses the conversion of 5-enolpyruvylshikimate 3-phosphate into chorismate, the key branch-point intermediate in aromatic biosynthesis.
